Organism: Thellungiella parvula
Source: PlantRegMap
Method: promoter scan with the factor's binding motif, no further support

Genes with the motif in their promoter (275):
Tp2g26300, Tp4g12580, Tp6g40220, Tp3g33920, Tp5g19250, Tp7g17030, Tp3g01930, Tp2g08320, Tp5g22660, Tp1g14620, Tp7g26360, Tp5g16590, Tp3g02440, Tp4g29960, Tp7g22940, Tp6g22680, Tp7g00240, Tp6g06230, Tp3g06260, Tp7g32440, Tp7g25770, Tp1g15320, Tp3g16490, Tp6g38200, Tp4g12300,
Tp2g30370, Tp1g32200, Tp1g06900, Tp2g10970, Tp4g18900, Tp5g26320, Tp1g16610, Tp2g12040, Tp2g07870, Tp2g05870, Tp2g19100, Tp5g05360, Tp4g10870, Tp3g16500, Tp5g13930, Tp7g20010, Tp3g20000, Tp4g24820, Tp3g01480, Tp6g13600, Tp1g37370, Tp3g01620, Tp1g26990, Tp4g14220, Tp2g04030,
Tp7g34730, Tp6g08070, Tp3g18420, Tp5g10420, Tp1g36610, Tp5g10070, Tp7g16210, Tp5g33690, Tp1g41150, Tp7g35150, Tp5g21680, Tp4g13040, Tp1g15400, Tp4g22260, Tp5g32290, Tp3g03030, Tp3g00780, Tp6g32670, Tp2g14270, Tp4g21710, Tp3g31660, Tp6g34220, Tp7g31360, Tp2g03600, Tp5g06440,
Tp4g24080, Tp3g32810, Tp2g26880, Tp2g08750, Tp4g18000, Tp7g33020, Tp7g29960, Tp3g21470, Tp6g34390, Tp5g18210, Tp7g26680, Tp6g15170, Tp1g31990, Tp4g20350, Tp3g17320, Tp2g16860, Tp1g28510, Tp6g19030, Tp4g21570, Tp7g00450, Tp5g04780, Tp1g26980, Tp1g02290, Tp6g15040, Tp1g15860,
Tp7g11870, Tp3g27310, Tp3g15780, Tp7g28490, Tp4g09380, Tp7g14650, Tp1g22580, Tp4g27090, Tp3g07010, Tp3g22960, Tp3g13760, Tp4g14240, Tp3g01660, Tp3g18490, Tp6g24840, Tp4g10510, Tp3g20120, Tp2g19990, Tp4g14890, Tp1g18170, Tp4g22420, Tp4g17660, Tp6g37820, Tp6g18520, Tp2g03810,
Tp6g24380, Tp2g25950, Tp4g00080, Tp7g16730, Tp1g29800, Tp1g27830, Tp5g29150, Tp5g13690, Tp4g29950, Tp7g30180, Tp7g01470, Tp5g03690, Tp1g02980, Tp4g01820, Tp7g00230, Tp4g15680, Tp1g15900, Tp5g26170, Tp1g11700, Tp3g15470, Tp7g33030, Tp7g23110, Tp4g15440, Tp2g00930, Tp7g27860,
Tp7g27870, Tp5g04390, Tp2g23120, Tp4g24620, Tp5g09500, Tp3g00590, Tp1g03580, Tp1g30470, Tp7g24640, Tp2g09630, Tp1g03590, Tp1g35060, Tp6g04170, Tp3g07190, Tp6g36990, Tp3g24050, Tp6g13590, Tp1g05140, Tp4g24870, Tp4g17670, Tp6g14350, Tp7g17040, Tp7g31350, Tp6g22060, Tp2g13820,
Tp3g05330, Tp1g15640, Tp2g13530, Tp5g04360, Tp1g38430, Tp7g03810, Tp7g27460, Tp1g10800, Tp1g17230, Tp3g02130, Tp1g07630, Tp4g02930, Tp4g13870, Tp1g21840, Tp7g34460, Tp2g25960, Tp4g04200, Tp7g30510, Tp5g33080, Tp2g30000, Tp5g26000, Tp2g01700, Tp5g30790, Tp5g08460, Tp4g25520,
Tp4g01430, Tp2g17170, Tp6g32030, Tp3g11490, Tp1g11730, Tp7g23500, Tp5g32450, Tp3g04770, Tp7g18410, Tp3g14840, Tp5g05110, Tp1g00460, Tp2g03430, Tp4g25620, Tp1g07740, Tp1g35690, Tp1g10070, Tp1g08870, Tp7g04430, Tp4g12310, Tp5g33830, Tp2g13140, Tp6g21190, Tp6g31500, Tp1g18430,
Tp4g03070, Tp4g17240, Tp7g18310, Tp3g17690, Tp6g20390, Tp4g30030, Tp1g40480, Tp1g23720, Tp4g03980, Tp3g02040, Tp6g12780, Tp4g18710, Tp6g20420, Tp6g07260, Tp4g13320, Tp6g34190, Tp7g36640, Tp1g20990, Tp4g28820, Tp5g29140, Tp1g13940, Tp4g25150, Tp3g18290, Tp7g33640, Tp7g14890,
Tp2g06890, Tp5g18070, Tp1g25200, Tp6g13510, Tp7g35890, Tp6g11130, Tp1g34020, Tp7g23980, Tp1g23400, Tp2g02250, Tp1g37320, Tp6g15680, Tp2g27060, Tp3g07020, Tp5g09490, Tp1g25800, Tp4g03140, Tp3g20580, Tp1g06130, Tp1g06320, Tp4g15730, Tp2g07540, Tp7g30940, Tp5g31330, Tp7g13500

Regulon: Tp6g00850 targets
